Metabolic network rhea_MYCTU of Mycobacterium tuberculosis (strain ATCC 25618 / H37Rv): one group of reactions.

- glutamate racemase: D-glutamate <=> L-glutamate [generic compartment 1]. Genes: murI
- ribulose-phosphate 3-epimerase: D-ribulose 5-phosphate <=> D-xylulose 5-phosphate [generic compartment 1]. Genes: rpe
- alpha-methylacyl-CoA racemase: a (2R)-2-methylacyl-CoA <=> a (2S)-2-methylacyl-CoA [generic compartment 1]. Genes: mcr
- NAD(P)H-hydrate epimerase: (6S)-NADHX <=> (6R)-NADHX [generic compartment 1]. Genes: Rv3433c
- NAD(P)H-hydrate epimerase: (6S)-NADPHX <=> (6R)-NADPHX [generic compartment 1]. Genes: Rv3433c
- alpha-methylacyl-CoA racemase: (25R)-3-oxocholest-4-en-26-oyl-CoA <=> (25S)-3-oxocholest-4-en-26-oyl-CoA [generic compartment 1]. Genes: mcr
- 7,8-dihydroneopterin epimerase: 7,8-dihydroneopterin <=> 7,8-dihydromonapterin [generic compartment 1]. Genes: folB
- dTDP-4-dehydrorhamnose 3,5-epimerase: dTDP-4-dehydro-beta-L-rhamnose <=> dTDP-4-dehydro-6-deoxy-alpha-D-glucose [generic compartment 1]. Genes: rmlC
- UDP-glucose 4-epimerase: UDP-alpha-D-galactose <=> UDP-alpha-D-glucose [generic compartment 1]. Genes: galE1
- alanine racemase: D-alanine <=> L-alanine [generic compartment 1]. Genes: alr
- diaminopimelate epimerase: meso-2,6-diaminopimelate <=> (2S,6S)-2,6-diaminopimelate [generic compartment 1]. Genes: dapF

Group: Isomerases: racemases and epimerases (EC 5.1)
